AMP biosynthesis via de novo pathway in Rhizobium chutanense

Class: Purine metabolism. Proteins placed by automatic annotation (unreviewed entries).

Sub-pathway: AMP from IMP
Step 1 of 2: adenylosuccinate synthase (EC 6.3.4.4). Genes: purA (CO666_19055, A0A2A6J9W4), purA (CO666_00980, A0A2A6JJM5)
  IMP + L-aspartate + GTP = N(6)-(1,2-dicarboxyethyl)-AMP + GDP + phosphate + 2 H(+) [RHEA:15753]
Step 2 of 2: adenylosuccinate lyase (EC 4.3.2.2). Genes: CO666_14495 (A0A2A6JCU6)
  N(6)-(1,2-dicarboxyethyl)-AMP = fumarate + AMP [RHEA:16853]
  (2S)-2-[5-amino-1-(5-phospho-beta-D-ribosyl)imidazole-4-carboxamido]succinate = 5-amino-1-(5-phospho-beta-D-ribosyl)imidazole-4-carboxamide + fumarate [RHEA:23920]
